Organism: Chlamydomonas reinhardtii
Source: MapMan bin assignment (PLAZA 5.0)

Genes assigned to this bin (1):
- CHLRE_02g095400v5 (uncharacterized protein)

MapMan bin: Protein biosynthesis > ribosome biogenesis > rRNA biosynthesis > ITS1 rRNA removal > assembly factor (BRX1)
Identifier: 17.1.1.8.1
Parent bin: Protein biosynthesis > ribosome biogenesis > rRNA biosynthesis > ITS1 rRNA removal
